A KEGG organism pathway
Organism: Gymnodinialimonas ceratoperidinii (Prokaryotes > Bacteria > Alphaproteobacteria > Gymnodinialimonas)
Derived from the reference map by orthology, which does not show that the pathway is active here.

Reaction sequence 1:
(1) D-Fructose 6-phosphate <=> D-Mannose 6-phosphate. D-Mannose 6-phosphate <=> D-Fructose 6-phosphate (R00772, EC 5.3.1.8). Catalysed by mannose-1-phosphate guanylyltransferase / mannose-6-phosphate isomerase: KYE46_14005.
(2) D-Mannose 6-phosphate <=> D-Mannose 1-phosphate (R01818, EC 5.4.2.8). Catalysed by phosphomannomutase: KYE46_14010.
(3) D-Mannose 1-phosphate => GDP-mannose. GTP + D-Mannose 1-phosphate <=> Diphosphate + GDP-mannose (R00885, EC 2.7.7.13). Catalysed by mannose-1-phosphate guanylyltransferase / mannose-6-phosphate isomerase: KYE46_14005.

Further reactions:
D-Fructose => D-Fructose 6-phosphate. ATP + D-Fructose <=> ADP + D-Fructose 6-phosphate (R00760, EC 2.7.1.4). Catalysed by fructokinase: KYE46_09025.
D-Fructose 1,6-bisphosphate => D-Fructose 6-phosphate. D-Fructose 1,6-bisphosphate + H2O <=> D-Fructose 6-phosphate + Orthophosphate (R00762, EC 3.1.3.11). Catalysed by fructose-1,6-bisphosphatase II / sedoheptulose-1,7-bisphosphatase: glpX (KYE46_07425).
D-Fructose 1,6-bisphosphate <=> D-Glyceraldehyde 3-phosphate. D-Fructose 1,6-bisphosphate <=> Glycerone phosphate + D-Glyceraldehyde 3-phosphate (R01068, EC 4.1.2.13). Catalysed by fructose-bisphosphate aldolase, class I: KYE46_12970.
D-Glyceraldehyde 3-phosphate <=> Glycerone phosphate (R01015, EC 5.3.1.1). Catalysed by triosephosphate isomerase (TIM): tpiA (KYE46_11340).
D-Fructose 1-phosphate <=> Glycerone phosphate + D-Glyceraldehyde (R02568, EC 4.1.2.13). Catalysed by fructose-bisphosphate aldolase, class I: KYE46_12970.
D-Mannose => D-Mannose 6-phosphate. Protein N(pi)-phospho-L-histidine + D-Mannose <=> Protein histidine + D-Mannose 6-phosphate (R02630, EC 2.7.1.191). Catalysed by mannose PTS system EIIA component: KYE46_00075.
GDP-D-mannuronate => (beta-D-Mannuronate)n. GDP-D-mannuronate + (beta-D-Mannuronate)n <=> (beta-D-Mannuronate)n + GDP (R08692, EC 2.4.1.33). Catalysed by mannuronan synthase: KYE46_09225.
(Alginate)n <=> Oligouronide with 4-deoxy-alpha-L-erythro-hex-4-enopyranuronosyl group (R03706, EC 4.2.2.3). Catalysed by poly(beta-D-mannuronate) lyase: KYE46_09235.
D-Sorbitol <=> D-Fructose. D-Sorbitol + NAD+ <=> D-Fructose + NADH + H+ (R00875, EC 1.1.1.14, 1.1.1.-). Catalysed by L-iditol 2-dehydrogenase: KYE46_09520; galactitol 2-dehydrogenase / sorbitol dehydrogenase: KYE46_07860.
Mannitol <=> D-Fructose. Mannitol + NAD+ <=> D-Fructose + NADH + H+ (R00868, EC 1.1.1.67). Catalysed by mannitol 2-dehydrogenase: KYE46_07855.

The pathway described above: Fructose and mannose metabolism - Gymnodinialimonas ceratoperidinii
KEGG pathway gce00051
Class: Metabolism > Carbohydrate metabolism

Modules complete in this genome:
GDP-Man biosynthesis, Fru-6P => GDP-Man (M01000)
